Organism: Granulicella tundricola MP5ACTX9. Proteins placed by automatic annotation (unreviewed entries).

Member: glutathione gamma-glutamate hydrolase (EC 3.4.19.13); gamma-glutamyltransferase (EC 2.3.2.2). Genes: AciX9_0330 (E8WWS4)
  an S-substituted glutathione + H2O = an S-substituted L-cysteinylglycine + L-glutamate [RHEA:59468]
  an N-terminal (5-L-glutamyl)-[peptide] + an alpha-amino acid = 5-L-glutamyl amino acid + an N-terminal L-alpha-aminoacyl-[peptide] [RHEA:23904]
  glutathione + H2O = L-cysteinylglycine + L-glutamate [RHEA:28807]

Pathway: glutathione metabolism (sulfur metabolism) in Granulicella tundricola MP5ACTX9.
